Organism: Xanthomarina spongicola. Proteins placed by automatic annotation (unreviewed entries).

Sub-pathway: 1,4-dihydroxy-2-naphthoate from chorismate
Step 2 of 7: 2-succinyl-5-enolpyruvyl-6-hydroxy-3-cyclohexene-1-carboxylic-acid synthase (EC 2.2.1.9). Genes: menD (LX78_01082, A0A316DQ91)
  isochorismate + 2-oxoglutarate + H(+) = 5-enolpyruvoyl-6-hydroxy-2-succinyl-cyclohex-3-ene-1-carboxylate + CO2 [RHEA:25593]
Step 6 of 7: 1,4-dihydroxy-2-naphthoyl-CoA synthase (EC 4.1.3.36). Genes: menB (LX78_01084, A0A316DNY0)
  2-succinylbenzoyl-CoA + H(+) = 1,4-dihydroxy-2-naphthoyl-CoA + H2O [RHEA:26562]

Pathway: 1,4-dihydroxy-2-naphthoate biosynthesis (quinol/quinone metabolism) in Xanthomarina spongicola.
